Fatty acid and lipid metabolism

Organism: Cannabis sativa subsp. indica
Source: Plant Reactome R-CSK-3906998; GO: lipid metabolic process (GO:0006629)

Inferred computationally, by protein orthology, from the curated rice pathway; names of forms and residue numbers follow that pathway's proteins.

Part of: Metabolism and regulation
Contains the pathways:
- Choline biosynthesis I (followed by: Choline biosynthesis III)
- Choline biosynthesis III
- Acyl-CoA synthetase pathway
- Cholesterol biosynthesis I
- Cholesterol biosynthesis II (via 24,25-dihydrolanosterol)
- Cholesterol biosynthesis III (via desmosterol)
- Glycolipid desaturation
- Lipid-A-precursor biosynthesis
- Cardiolipin biosynthesis
- Phospholipid biosynthesis I
- Sphingolipid metabolism

Participating genes (sub-pathways included) (55): PK00162.1, PK01192.1, PK01535.1, PK01868.1, PK02063.1, PK02105.1, PK03049.1, PK04165.1, PK04298.1, PK04351.1, PK04495.1, PK05361.1, PK05541.1, PK06194.1, PK07098.1, PK07473.1, PK07483.1, PK07969.1, PK08761.1, PK09188.1, PK09800.1, PK10253.1, PK10410.1, PK10878.1, PK10905.1, PK11284.1, PK11491.1, PK11698.1, PK11847.1, PK13503.1, PK13839.1, PK14291.1, PK15027.1, PK15054.1, PK15809.1, PK15911.1, PK15929.1, PK16128.1, PK16157.1, PK17039.1, PK17279.1, PK17299.1, PK17716.1, PK20119.1, PK20769.1, PK21107.1, PK21191.1, PK22948.1, PK24042.1, PK24786.1, PK26458.1, PK26672.1, PK28240.1, PK28965.1, PK29161.1